EMBL GEMs Nocardia donostiensis W9944: Vitamins and Cofactor Biosynthesis
Organism: Nocardia donostiensis W9944
6 reactions and 4 genes.
The model file names no subsystems; reactions are grouped by the subsystem or pathway that their identifiers have in BiGG, VMH, KEGG or MetaCyc, so a group may be only a fragment of its pathway.

1. Acyl Carrier Protein Synthase, EC 3.6.1.-
   CoA + H2O → 2 H+ + Pantetheine 4'-phosphate + Adenosine 3',5'-bisphosphate  (cytosol)
   Genes: WP_077118717.1

2. Hydroxymethylpyrimidine kinase (CTP)
   4-Amino-5-hydroxymethyl-2-methylpyrimidine + CTP → 4-Amino-2-methyl-5-phosphomethylpyrimidine + CDP + H+  (cytosol)
   Genes: WP_081514674.1

3. Hydroxymethylpyrimidine kinase (UTP)
   4-Amino-5-hydroxymethyl-2-methylpyrimidine + UTP → 4-Amino-2-methyl-5-phosphomethylpyrimidine + H+ + UDP  (cytosol)
   Genes: WP_081514674.1

4. Hydroxymethylpyrimidine kinase (GTP)
   4-Amino-5-hydroxymethyl-2-methylpyrimidine + GTP → 4-Amino-2-methyl-5-phosphomethylpyrimidine + GDP + H+  (cytosol)
   Genes: WP_081514674.1

5. 2C-methyl-D-erythritol 2,4 cyclodiphosphate dehydratase
   2-C-methyl-D-erythritol 2,4-cyclodiphosphate + H+ + Ferredoxin (reduced form 4:2) → 1-hydroxy-2-methyl-2-(E)-butenyl 4-diphosphate + H2O + Ferredoxin (oxidized form 4:2)  (cytosol)
   Genes: WP_077115893.1

6. Phosphopantothenate-cysteine ligase, EC 6.3.2.5
   D-4'-Phosphopantothenate + CTP + L-Cysteine → N-((R)-4-Phosphopantothenoyl)-L-cysteine + CDP + H+ + Phosphate  (cytosol)
   Genes: WP_077115078.1

Genes: WP_077118717.1, WP_081514674.1, WP_077115893.1, WP_077115078.1